DNA replication in Ancylobacter tetraedralis

Class: Genetic information processing. Proteins placed by automatic annotation (unreviewed entries).

Member: ribonucleoside-diphosphate reductase (EC 1.17.4.1). Genes: FHS55_000964 (A0A839Z806), FHS55_000963 (A0A839Z981)
  a 2'-deoxyribonucleoside 5'-diphosphate + [thioredoxin]-disulfide + H2O = a ribonucleoside 5'-diphosphate + [thioredoxin]-dithiol [RHEA:23252]
